Organism: Mannheimia pernigra. Proteins placed by automatic annotation (unreviewed entries).

Sub-pathway: 1,4-dihydroxy-2-naphthoate from chorismate
Step 1 of 7: isochorismate synthase (EC 5.4.4.2). Genes: menF (HV559_09940, A0A7D5HUV4)
  chorismate = isochorismate [RHEA:18985]
Step 2 of 7: 2-succinyl-5-enolpyruvyl-6-hydroxy-3-cyclohexene-1-carboxylic-acid synthase (EC 2.2.1.9). Genes: menD (HV559_02785, A0A7D5DVY0)
  isochorismate + 2-oxoglutarate + H(+) = 5-enolpyruvoyl-6-hydroxy-2-succinyl-cyclohex-3-ene-1-carboxylate + CO2 [RHEA:25593]
Step 3 of 7: 2-succinyl-6-hydroxy-2,4-cyclohexadiene-1-carboxylate synthase (EC 4.2.99.20). Genes: menH (HV559_02780, A0A7D5DX93)
  5-enolpyruvoyl-6-hydroxy-2-succinyl-cyclohex-3-ene-1-carboxylate = (1R,6R)-6-hydroxy-2-succinyl-cyclohexa-2,4-diene-1-carboxylate + pyruvate [RHEA:25597]
Step 6 of 7: 1,4-dihydroxy-2-naphthoyl-CoA synthase (EC 4.1.3.36). Genes: menB (HV559_03370, A0A7D5DVI9)
  2-succinylbenzoyl-CoA + H(+) = 1,4-dihydroxy-2-naphthoyl-CoA + H2O [RHEA:26562]

Pathway: 1,4-dihydroxy-2-naphthoate biosynthesis (quinol/quinone metabolism) in Mannheimia pernigra.
